Protein sumoylation in Cercospora zeae-maydis SCOH1-5

Class: Protein modification. Proteins placed by automatic annotation (unreviewed entries).

Other members. Genes: CERZMDRAFT_88178 (A0A6A6F2B4), CERZMDRAFT_19586 (A0A6A6FF80), CERZMDRAFT_32663 (A0A6A6FU21)
